Organism: Galdieria sulphuraria
Source: MapMan bin assignment (Mercator4 X4, Ensembl Plants 39)

Genes assigned to this bin (1):
- Gasu_36910 (peptidylprolyl isomerase)

MapMan bin: Photosynthesis > photophosphorylation > photosystem II > assembly and maintenance > CYP38 protein
Identifier: 1.1.1.3.21
Parent bin: Photosynthesis > photophosphorylation > photosystem II > assembly and maintenance
